Calvin cycle in Theobroma cacao

Class: Carbohydrate biosynthesis. Proteins placed by automatic annotation (unreviewed entries).

Member: phosphoribulokinase (EC 2.7.1.19). Genes: TCM_016637 (A0A061G7Z6)
  D-ribulose 5-phosphate + ATP = D-ribulose 1,5-bisphosphate + ADP + H(+) [RHEA:19365]
